# RNA processing > RNA homeostasis > NMD Nonsense-Mediated Decay > eRF1-eRF3 aberrant mRNA detection complex > component eRF1

Organism: Spirodela polyrhiza
Source: MapMan bin assignment (MapMan store resource 545)

Genes assigned to this bin (1):
- spipo1g0126400

Identifier: 16.4.6.1.1
Parent bin: RNA processing > RNA homeostasis > NMD Nonsense-Mediated Decay > eRF1-eRF3 aberrant mRNA detection complex
